A KEGG organism pathway
Organism: Actinopolyspora erythraea (Prokaryotes > Bacteria > Actinomycetota > Actinopolyspora)
The steps and any description are KEGG's general ones. This genome's genes are matched to them by orthology.
Only part of this genome's gene assignments is listed here.

[Reactions]
trans-Cinnamate => cis-3-(3-Carboxyethenyl)-3,5-cyclohexadiene-1,2-diol. trans-Cinnamate + Oxygen + NADH + H+ <=> cis-3-(3-Carboxyethenyl)-3,5-cyclohexadiene-1,2-diol + NAD+ (R06783, EC 1.14.12.19). Catalysed by 3-phenylpropionate/trans-cinnamate dioxygenase ferredoxin reductase component: CDG81_21985.
4-Hydroxy-2-oxopentanoate => Acetaldehyde. Acetaldehyde + Pyruvate <=> 4-Hydroxy-2-oxopentanoate (R00750, EC 4.1.3.39). Catalysed by 4-hydroxy 2-oxovalerate aldolase: CDG81_13340.
Phenylacetic acid => Phenylacetyl-CoA. ATP + Phenylacetic acid + CoA <=> AMP + Diphosphate + Phenylacetyl-CoA (R02539, EC 6.2.1.30). Catalysed by phenylacetate-CoA ligase: paaF (CDG81_21290).
Phenylacetyl-CoA => 2-(1,2-Epoxy-1,2-dihydrophenyl)acetyl-CoA. Phenylacetyl-CoA + Oxygen + NADPH + H+ <=> 2-(1,2-Epoxy-1,2-dihydrophenyl)acetyl-CoA + H2O + NADP+ (R09838, EC 1.14.13.149). Catalysed by ring-1,2-phenylacetyl-CoA epoxidase subunit PaaC: paaI (CDG81_20505), paaI (CDG81_21265); ring-1,2-phenylacetyl-CoA epoxidase subunit PaaD: paaJ (CDG81_21260).
5-Carboxy-2-pentenoyl-CoA => (3S)-3-Hydroxyadipyl-CoA. 5-Carboxy-2-pentenoyl-CoA + H2O <=> (3S)-3-Hydroxyadipyl-CoA (R06942, EC 4.2.1.17). Catalysed by enoyl-CoA hydratase: CDG81_05410.
Phenylpropanoate => cis-3-(Carboxy-ethyl)-3,5-cyclo-hexadiene-1,2-diol. Phenylpropanoate + Oxygen + NADH + H+ <=> cis-3-(Carboxy-ethyl)-3,5-cyclo-hexadiene-1,2-diol + NAD+ (R06782, EC 1.14.12.19). Catalysed by 3-phenylpropionate/trans-cinnamate dioxygenase ferredoxin reductase component: CDG81_21985.
Phenylacetyl-CoA => Phenylacetic acid. Phenylacetyl-CoA + H2O <=> Phenylacetic acid + CoA (R09840, EC 3.1.2.-). Catalysed by acyl-CoA thioesterase: paaD (CDG81_21285).
Phenylpyruvate <=> L-Phenylalanine. L-Phenylalanine + 2-Oxoglutarate <=> Phenylpyruvate + L-Glutamate (R00694, EC 2.6.1.1, 2.6.1.9). Catalysed by aspartate aminotransferase: CDG81_20255; histidinol-phosphate aminotransferase: hisC (CDG81_00865).
Phenylpyruvate => 2-Hydroxyphenylacetate. Phenylpyruvate + Oxygen <=> 2-Hydroxyphenylacetate + CO2 (R01372, EC 1.13.11.27). Catalysed by 4-hydroxyphenylpyruvate dioxygenase: hppD (CDG81_18480).

The pathway described above: Phenylalanine metabolism - Actinopolyspora erythraea
KEGG pathway aey00360
Class: Metabolism > Amino acid metabolism
